Organism: Homo sapiens

Components:
1. CPED1 (Cadherin-like and PC-esterase domain-containing protein 1, UniProt A4D0V7)
2. TXNDC12 (Thioredoxin domain-containing protein 12, UniProt O95881)
3. TAS2R41 (Taste receptor type 2 member 41, UniProt P59536)
4. TM2D3 (TM2 domain-containing protein 3, UniProt Q9BRN9)
5. TM2D2 (TM2 domain-containing protein 2, UniProt Q9BX73)
6. TM2D1 (TM2 domain-containing protein 1, UniProt Q9BX74)

hu.MAP: huMAP3_11976.1
Evidence: machine learning method evidence used in automatic assertion (ECO:0008004)

Complex: Predicted complex CPED1-TAS2R41-TM2D1-TM2D2 and others
Complex Portal accession: CPX-12370